Hippo signaling pathway - multiple species - Alosa sapidissima (American shad)
KEGG pathway asad04392
Organism: Alosa sapidissima (American shad) (Eukaryotes > Animals > Fishes > other Teleostei)
Projected from a reference pathway through KEGG orthologs, so not all of it need apply to this organism.
Class: Environmental Information Processing > Signal transduction

Hippo signaling pathways control diverse aspects of cell proliferation, survival, and morphogenesis in eukaryotes. The core organization of these networks is conserved over a billion years of evolution, with related forms described in animals and fungi. In Drosophila and mammals, Hippo/MST co-operate with Mats/Mob1 and Salvador/WW45 to activate Warts/LATS, which negatively regulates Yorkie/YAP. Yorkie/YAP interact with Scalloped/TEAD to promote gene transcriptions and control organ size through the balance between cell proliferation and apoptosis. In C. elegans, WTS-1 YAP-1 EGL-44 axis is conserved and regulates thermotolerance and healthy lifespan. In S. cerevisiae, the LATS-related Dbf2 or Dbf20 kinase in complex with Mob1 controls mitotic exit and cytokinesis, and the Hippo/MST family of kinases, STE-20, modulates Tec1, the putative yeast TEAD ortholog.

[Interactions and regulation (reference wiring, genes placed by orthology)]
* dchs1b/dchs2/121684423 [DCHS1_2] indirectly activates the complex of wwc1 + nf2b/nf2a + frmd6/zgc:172136.
* 121694431 [FAT4] indirectly activates the complex of wwc1 + nf2b/nf2a + frmd6/zgc:172136.
* csnk1e indirectly activates the complex of wwc1 + nf2b/nf2a + frmd6/zgc:172136.
* wwc1 indirectly activates sav1.
* ajuba/limd1a/121682239 [AJUBA] inhibits sav1 and lats2/lats1.
* lats2/lats1 inhibits yap1 by phosphorylation.
* yap1 binds tead3b group (tead3b, tead3a, tead1a, 121694051 [TEAD], 121724097 [TEAD]).
* dchs1b/dchs2/121684423 [DCHS1_2] indirectly activates the complex of wwc1 + nf2b/nf2a.
* 121694431 [FAT4] indirectly activates the complex of wwc1 + nf2b/nf2a.
* csnk1e indirectly activates the complex of wwc1 + nf2b/nf2a.
* wwc1 indirectly activates sav1.
* lats2/lats1 inhibits yap1.
* pak1 indirectly activates tead3b group.

[Genes]
* pak1 (121683703): (RefSeq) serine\/threonine-protein kinase PAK 1 [K04409; EC 2.7.11.1]
* 121679745: MOB kinase activator 1B-like [K06685]
* lats2 (121688709): (RefSeq) serine\/threonine-protein kinase LATS2 [K08791; EC 2.7.11.1]
* lats1 (121711450): (RefSeq) serine\/threonine-protein kinase LATS1 isoform X1 [K08791; EC 2.7.11.1]
* csnk1e (121705775): (RefSeq) casein kinase I [K08960; EC 2.7.11.1]
* 121694051: transcriptional enhancer factor [K09448]
* tead3b (121706396): transcriptional enhancer factor [K09448]
* tead3a (121712765): transcriptional enhancer factor [K09448]
* tead1a (121723428): transcriptional enhancer factor [K09448]
* 121724097: transcriptional enhancer factor [K09448]
* rassf1 (121706511): Ras association domain-containing protein 1 [K09850]
* 121707907: Ras association domain-containing protein 1 [K09850]
* rassf4a (121684979): Ras association domain-containing protein 2/4 [K09851]
* rassf2a (121715714): Ras association domain-containing protein 2/4 [K09851]
* rassf6 (121680011): Ras association domain-containing protein 6 [K09854]
* 121684423: protocadherin-16/23 [K16507]
* dchs1b (121709538): protocadherin-16/23 [K16507]
* dchs2 (121717810): protocadherin-16/23 [K16507]
* 121694431: protocadherin Fat 4 [K16669]
* 121682239: LIM domain-containing protein [K16682]
* ajuba (121689743): LIM domain-containing protein [K16682]
* limd1a (121721197): LIM domain-containing protein [K16682]
* nf2b (121709560): merlin [K16684]
* nf2a (121714863): merlin [K16684]
* wwc1 (121709315): protein KIBRA [K16685]
* sav1 (121693520): scaffold protein salvador [K16686]
* yap1 (121684681): transcriptional coactivator YAP1 [K16687]
* zgc:172136 (121685845): FERM domain-containing protein 1 [K16821]
* frmd6 (121693356): FERM domain-containing protein 6 [K16822]
